# Fatty acid degradation - Acinetobacter johnsonii
KEGG pathway ajo00071
Organism: Acinetobacter johnsonii (Prokaryotes > Bacteria > other Gammaproteobacteria > Acinetobacter)
Derived from the reference map by orthology, which does not show that the pathway is active here.
Class: Metabolism > Lipid metabolism

beta-Oxidation (module M00087, complete in this genome):
1) Palmitoyl-CoA => trans-Hexadec-2-enoyl-CoA. Palmitoyl-CoA + FAD <=> trans-Hexadec-2-enoyl-CoA + FADH2 (R01279, EC 1.3.8.7, 1.3.8.8, 1.3.99.-). Catalysed by acyl-CoA dehydrogenase: RZ95_08225, RZ95_09165; long-chain-acyl-CoA dehydrogenase: RZ95_02135, RZ95_05245; acyl-CoA dehydrogenase: RZ95_11060.
2) trans-Hexadec-2-enoyl-CoA <=> (S)-3-Hydroxyhexadecanoyl-CoA. (S)-3-Hydroxyhexadecanoyl-CoA <=> trans-Hexadec-2-enoyl-CoA + H2O (R04738, EC 4.2.1.17). Catalysed by 3-hydroxyacyl-CoA dehydrogenase / enoyl-CoA hydratase / 3-hydroxybutyryl-CoA epimerase: RZ95_03230; 3-hydroxyacyl-CoA dehydrogenase / enoyl-CoA hydratase / 3-hydroxybutyryl-CoA epimerase / enoyl-CoA isomerase: fadB (RZ95_15450).
3) (S)-3-Hydroxyhexadecanoyl-CoA <=> 3-Oxopalmitoyl-CoA. (S)-3-Hydroxyhexadecanoyl-CoA + NAD+ <=> 3-Oxopalmitoyl-CoA + NADH + H+ (R04737, EC 1.1.1.35). Catalysed by 3-hydroxyacyl-CoA dehydrogenase / enoyl-CoA hydratase / 3-hydroxybutyryl-CoA epimerase: RZ95_03230; 3-hydroxyacyl-CoA dehydrogenase / enoyl-CoA hydratase / 3-hydroxybutyryl-CoA epimerase / enoyl-CoA isomerase: fadB.
4) 3-Oxopalmitoyl-CoA <=> Tetradecanoyl-CoA + Acetyl-CoA. Tetradecanoyl-CoA + Acetyl-CoA <=> CoA + 3-Oxopalmitoyl-CoA (R03991, EC 2.3.1.16). Catalysed by acetyl-CoA acyltransferase: fadA (RZ95_15455).
5) Tetradecanoyl-CoA => trans-Tetradec-2-enoyl-CoA. Tetradecanoyl-CoA + FAD <=> trans-Tetradec-2-enoyl-CoA + FADH2 (R03990, EC 1.3.8.7, 1.3.8.8, 1.3.99.-). Catalysed by acyl-CoA dehydrogenase: RZ95_08225, RZ95_09165; long-chain-acyl-CoA dehydrogenase: RZ95_02135, RZ95_05245; acyl-CoA dehydrogenase: RZ95_11060.
6) trans-Tetradec-2-enoyl-CoA <=> (S)-3-Hydroxytetradecanoyl-CoA. (S)-3-Hydroxytetradecanoyl-CoA <=> trans-Tetradec-2-enoyl-CoA + H2O (R04740, EC 4.2.1.17). Catalysed by 3-hydroxyacyl-CoA dehydrogenase / enoyl-CoA hydratase / 3-hydroxybutyryl-CoA epimerase: RZ95_03230; 3-hydroxyacyl-CoA dehydrogenase / enoyl-CoA hydratase / 3-hydroxybutyryl-CoA epimerase / enoyl-CoA isomerase: fadB.
7) (S)-3-Hydroxytetradecanoyl-CoA <=> 3-Oxotetradecanoyl-CoA. (S)-3-Hydroxytetradecanoyl-CoA + NAD+ <=> 3-Oxotetradecanoyl-CoA + NADH (R04739, EC 1.1.1.35). Catalysed by 3-hydroxyacyl-CoA dehydrogenase / enoyl-CoA hydratase / 3-hydroxybutyryl-CoA epimerase: RZ95_03230; 3-hydroxyacyl-CoA dehydrogenase / enoyl-CoA hydratase / 3-hydroxybutyryl-CoA epimerase / enoyl-CoA isomerase: fadB.
8) 3-Oxotetradecanoyl-CoA <=> Lauroyl-CoA + Acetyl-CoA. Lauroyl-CoA + Acetyl-CoA <=> CoA + 3-Oxotetradecanoyl-CoA (R03858, EC 2.3.1.16). Catalysed by acetyl-CoA acyltransferase: fadA.
9) Lauroyl-CoA => 2-trans-Dodecenoyl-CoA. Lauroyl-CoA + FAD <=> 2-trans-Dodecenoyl-CoA + FADH2 (R03857, EC 1.3.8.7, 1.3.8.8, 1.3.99.-). Catalysed by acyl-CoA dehydrogenase: RZ95_08225, RZ95_09165; long-chain-acyl-CoA dehydrogenase: RZ95_02135, RZ95_05245; acyl-CoA dehydrogenase: RZ95_11060.
10) 2-trans-Dodecenoyl-CoA <=> (S)-3-Hydroxydodecanoyl-CoA. (S)-3-Hydroxydodecanoyl-CoA <=> 2-trans-Dodecenoyl-CoA + H2O (R04170, EC 4.2.1.17). Catalysed by 3-hydroxyacyl-CoA dehydrogenase / enoyl-CoA hydratase / 3-hydroxybutyryl-CoA epimerase: RZ95_03230; 3-hydroxyacyl-CoA dehydrogenase / enoyl-CoA hydratase / 3-hydroxybutyryl-CoA epimerase / enoyl-CoA isomerase: fadB.
11) (S)-3-Hydroxydodecanoyl-CoA <=> 3-Oxododecanoyl-CoA. (S)-3-Hydroxydodecanoyl-CoA + NAD+ <=> 3-Oxododecanoyl-CoA + NADH + H+ (R04741, EC 1.1.1.35). Catalysed by 3-hydroxyacyl-CoA dehydrogenase / enoyl-CoA hydratase / 3-hydroxybutyryl-CoA epimerase: RZ95_03230; 3-hydroxyacyl-CoA dehydrogenase / enoyl-CoA hydratase / 3-hydroxybutyryl-CoA epimerase / enoyl-CoA isomerase: fadB.
12) 3-Oxododecanoyl-CoA <=> Decanoyl-CoA + Acetyl-CoA. Decanoyl-CoA + Acetyl-CoA <=> CoA + 3-Oxododecanoyl-CoA (R04742, EC 2.3.1.16). Catalysed by acetyl-CoA acyltransferase: fadA.
13) Decanoyl-CoA => trans-Dec-2-enoyl-CoA. Decanoyl-CoA + FAD <=> trans-Dec-2-enoyl-CoA + FADH2 (R04754, EC 1.3.8.7, 1.3.8.8, 1.3.99.-). Catalysed by acyl-CoA dehydrogenase: RZ95_08225, RZ95_09165; long-chain-acyl-CoA dehydrogenase: RZ95_02135, RZ95_05245; acyl-CoA dehydrogenase: RZ95_11060.
14) trans-Dec-2-enoyl-CoA <=> (S)-Hydroxydecanoyl-CoA. (S)-Hydroxydecanoyl-CoA <=> trans-Dec-2-enoyl-CoA + H2O (R04744, EC 4.2.1.17). Catalysed by 3-hydroxyacyl-CoA dehydrogenase / enoyl-CoA hydratase / 3-hydroxybutyryl-CoA epimerase: RZ95_03230; 3-hydroxyacyl-CoA dehydrogenase / enoyl-CoA hydratase / 3-hydroxybutyryl-CoA epimerase / enoyl-CoA isomerase: fadB.
15) (S)-Hydroxydecanoyl-CoA <=> 3-Oxodecanoyl-CoA. Reaction R04743. No gene is listed for this step.
16) 3-Oxodecanoyl-CoA <=> Octanoyl-CoA + Acetyl-CoA. Octanoyl-CoA + Acetyl-CoA <=> CoA + 3-Oxodecanoyl-CoA (R03778, EC 2.3.1.16). Catalysed by acetyl-CoA acyltransferase: fadA.
17) Octanoyl-CoA => trans-Oct-2-enoyl-CoA. Octanoyl-CoA + FAD <=> trans-Oct-2-enoyl-CoA + FADH2 (R03777, EC 1.3.8.7, 1.3.8.8, 1.3.99.-). Catalysed by acyl-CoA dehydrogenase: RZ95_08225, RZ95_09165; long-chain-acyl-CoA dehydrogenase: RZ95_02135, RZ95_05245; acyl-CoA dehydrogenase: RZ95_11060.
18) trans-Oct-2-enoyl-CoA <=> (S)-3-Hydroxyoctanoyl-CoA. (S)-3-Hydroxyoctanoyl-CoA <=> trans-Oct-2-enoyl-CoA + H2O (R04746, EC 4.2.1.17). Catalysed by 3-hydroxyacyl-CoA dehydrogenase / enoyl-CoA hydratase / 3-hydroxybutyryl-CoA epimerase: RZ95_03230; 3-hydroxyacyl-CoA dehydrogenase / enoyl-CoA hydratase / 3-hydroxybutyryl-CoA epimerase / enoyl-CoA isomerase: fadB.
19) (S)-3-Hydroxyoctanoyl-CoA <=> 3-Oxooctanoyl-CoA. (S)-3-Hydroxyoctanoyl-CoA + NAD+ <=> 3-Oxooctanoyl-CoA + NADH + H+ (R04745, EC 1.1.1.35). Catalysed by 3-hydroxyacyl-CoA dehydrogenase / enoyl-CoA hydratase / 3-hydroxybutyryl-CoA epimerase: RZ95_03230; 3-hydroxyacyl-CoA dehydrogenase / enoyl-CoA hydratase / 3-hydroxybutyryl-CoA epimerase / enoyl-CoA isomerase: fadB.
20) 3-Oxooctanoyl-CoA <=> Hexanoyl-CoA + Acetyl-CoA. Hexanoyl-CoA + Acetyl-CoA <=> CoA + 3-Oxooctanoyl-CoA (R04747, EC 2.3.1.16). Catalysed by acetyl-CoA acyltransferase: fadA.
21) Hexanoyl-CoA => trans-Hex-2-enoyl-CoA. Hexanoyl-CoA + FAD <=> trans-Hex-2-enoyl-CoA + FADH2 (R04751, EC 1.3.8.7, 1.3.8.8, 1.3.99.-). Catalysed by acyl-CoA dehydrogenase: RZ95_08225, RZ95_09165; long-chain-acyl-CoA dehydrogenase: RZ95_02135, RZ95_05245; acyl-CoA dehydrogenase: RZ95_11060.
22) trans-Hex-2-enoyl-CoA <=> (S)-Hydroxyhexanoyl-CoA. (S)-Hydroxyhexanoyl-CoA <=> trans-Hex-2-enoyl-CoA + H2O (R04749, EC 4.2.1.17). Catalysed by 3-hydroxyacyl-CoA dehydrogenase / enoyl-CoA hydratase / 3-hydroxybutyryl-CoA epimerase: RZ95_03230; 3-hydroxyacyl-CoA dehydrogenase / enoyl-CoA hydratase / 3-hydroxybutyryl-CoA epimerase / enoyl-CoA isomerase: fadB.
23) (S)-Hydroxyhexanoyl-CoA <=> 3-Oxohexanoyl-CoA. (S)-Hydroxyhexanoyl-CoA + NAD+ <=> 3-Oxohexanoyl-CoA + NADH + H+ (R04748, EC 1.1.1.35). Catalysed by 3-hydroxyacyl-CoA dehydrogenase / enoyl-CoA hydratase / 3-hydroxybutyryl-CoA epimerase: RZ95_03230; 3-hydroxyacyl-CoA dehydrogenase / enoyl-CoA hydratase / 3-hydroxybutyryl-CoA epimerase / enoyl-CoA isomerase: fadB.
24) 3-Oxohexanoyl-CoA <=> Butanoyl-CoA + Acetyl-CoA. Acetyl-CoA + Butanoyl-CoA <=> CoA + 3-Oxohexanoyl-CoA (R01177, EC 2.3.1.16, 2.3.1.9). Catalysed by acetyl-CoA C-acetyltransferase: RZ95_03235, RZ95_03280, RZ95_07770, RZ95_08990, RZ95_18270; acetyl-CoA acyltransferase: fadA.
25) Butanoyl-CoA => Crotonoyl-CoA. Butanoyl-CoA + FAD <=> FADH2 + Crotonoyl-CoA (R01175, EC 1.3.8.7, 1.3.99.-). Catalysed by acyl-CoA dehydrogenase: RZ95_08225, RZ95_09165; acyl-CoA dehydrogenase: RZ95_11060.
26) Crotonoyl-CoA <=> (S)-3-Hydroxybutanoyl-CoA. (S)-3-Hydroxybutanoyl-CoA <=> Crotonoyl-CoA + H2O (R03026, EC 4.2.1.17). Catalysed by 3-hydroxyacyl-CoA dehydrogenase / enoyl-CoA hydratase / 3-hydroxybutyryl-CoA epimerase: RZ95_03230; 3-hydroxyacyl-CoA dehydrogenase / enoyl-CoA hydratase / 3-hydroxybutyryl-CoA epimerase / enoyl-CoA isomerase: fadB.
27) (S)-3-Hydroxybutanoyl-CoA <=> Acetoacetyl-CoA. (S)-3-Hydroxybutanoyl-CoA + NAD+ <=> Acetoacetyl-CoA + NADH + H+ (R01975, EC 1.1.1.35). Catalysed by 3-hydroxyacyl-CoA dehydrogenase / enoyl-CoA hydratase / 3-hydroxybutyryl-CoA epimerase: RZ95_03230; 3-hydroxyacyl-CoA dehydrogenase / enoyl-CoA hydratase / 3-hydroxybutyryl-CoA epimerase / enoyl-CoA isomerase: fadB.
28) Acetoacetyl-CoA <=> Acetyl-CoA. 2 Acetyl-CoA <=> CoA + Acetoacetyl-CoA (R00238, EC 2.3.1.16, 2.3.1.9). Catalysed by acetyl-CoA C-acetyltransferase: RZ95_03235, RZ95_03280, RZ95_07770, RZ95_08990, RZ95_18270; acetyl-CoA acyltransferase: fadA.

Further reactions:
- Hexadecanoic acid <=> Palmitoyl-CoA. ATP + Hexadecanoic acid + CoA <=> AMP + Palmitoyl-CoA + Diphosphate (R01280, EC 6.2.1.3). Catalysed by long-chain-fatty-acid---CoA ligase: RZ95_16040.
- (S)-3-Hydroxybutanoyl-CoA <=> (R)-3-Hydroxybutanoyl-CoA (R03276, EC 5.1.2.3). Catalysed by 3-hydroxyacyl-CoA dehydrogenase / enoyl-CoA hydratase / 3-hydroxybutyryl-CoA epimerase: RZ95_03230; 3-hydroxyacyl-CoA dehydrogenase / enoyl-CoA hydratase / 3-hydroxybutyryl-CoA epimerase / enoyl-CoA isomerase: fadB.
- cis,cis-3,6-Dodecadienoyl-CoA <=> trans,cis-Lauro-2,6-dienoyl-CoA (R04756, EC 5.3.3.8). Catalysed by 3-hydroxyacyl-CoA dehydrogenase / enoyl-CoA hydratase / 3-hydroxybutyryl-CoA epimerase / enoyl-CoA isomerase: fadB.
- Primary alcohol <=> Aldehyde. Primary alcohol + NAD+ <=> Aldehyde + NADH + H+ (R00623, EC 1.1.1.1). Catalysed by S-(hydroxymethyl)glutathione dehydrogenase / alcohol dehydrogenase: RZ95_09120, RZ95_13050; alcohol dehydrogenase: RZ95_07420.
- Aldehyde <=> Fatty acid. Aldehyde + NAD+ + H2O <=> Fatty acid + NADH + H+ (R00631, EC 1.2.1.3). Catalysed by aldehyde dehydrogenase (NAD+): RZ95_19795.
- Fatty acid => omega-Hydroxy fatty acid. Fatty acid + Oxygen + 2 Reduced rubredoxin + 2 H+ <=> omega-Hydroxy fatty acid + 2 Oxidized rubredoxin + H2O (R01347, EC 1.14.15.3). Catalysed by alkane 1-monooxygenase: RZ95_09650.
- Oxidized rubredoxin => Reduced rubredoxin. 2 Reduced rubredoxin + NAD+ + H+ <=> 2 Oxidized rubredoxin + NADH (R02000, EC 1.18.1.1). Catalysed by rubredoxin---NAD+ reductase: RZ95_11825.
- Reduced rubredoxin + Alkane => Primary alcohol + Oxidized rubredoxin. Alkane + 2 Reduced rubredoxin + Oxygen + 2 H+ <=> 2 Oxidized rubredoxin + Primary alcohol + H2O (R02281, EC 1.14.15.3). Catalysed by alkane 1-monooxygenase: RZ95_09650.

Modules complete in this genome:
- beta-Oxidation, acyl-CoA synthesis (M00086)
- beta-Oxidation (M00087)
